NAD(+) biosynthesis in Cohnella lubricantis

Class: Cofactor biosynthesis. Proteins placed by automatic annotation (unreviewed entries).

Sub-pathway: iminoaspartate from L-aspartate (oxidase route)
Step 1 of 1: L-aspartate oxidase (EC 1.4.3.16). Genes: nadB (H4Q31_20655, A0A841TKG7)
  L-aspartate + O2 = iminosuccinate + H2O2 [RHEA:25876]

Sub-pathway: nicotinate D-ribonucleotide from nicotinate
Step 1 of 1: nicotinate phosphoribosyltransferase (EC 6.3.4.21). Genes: H4Q31_04475 (A0A841TBF4)
  5-phospho-alpha-D-ribose 1-diphosphate + nicotinate + ATP + H2O = nicotinate beta-D-ribonucleotide + ADP + phosphate + diphosphate [RHEA:36163]

Sub-pathway: quinolinate from iminoaspartate
Step 1 of 1: quinolinate synthase (EC 2.5.1.72). Genes: nadA (H4Q31_20660, A0A841TIK1)
  iminosuccinate + dihydroxyacetone phosphate = quinolinate + phosphate + 2 H2O + H(+) [RHEA:25888]

Sub-pathway: nicotinate D-ribonucleotide from quinolinate
Step 1 of 1: nicotinate-nucleotide diphosphorylase (carboxylating) (EC 2.4.2.19). Genes: nadC (H4Q31_20650, A0A841TL85)
  nicotinate beta-D-ribonucleotide + CO2 + diphosphate = quinolinate + 5-phospho-alpha-D-ribose 1-diphosphate + 2 H(+) [RHEA:12733]

Sub-pathway: deamido-NAD(+) from nicotinate D-ribonucleotide
Step 1 of 1: nicotinate-nucleotide adenylyltransferase (EC 2.7.7.18). Genes: nadD (H4Q31_00380, A0A841T2I0)
  nicotinate beta-D-ribonucleotide + ATP + H(+) = deamido-NAD(+) + diphosphate [RHEA:22860]

Sub-pathway: NAD(+) from deamido-NAD(+) (ammonia route)
Step 1 of 1: NAD(+) synthase (EC 6.3.1.5). Genes: nadE (H4Q31_16955, A0A841TKF9)
  deamido-NAD(+) + NH4(+) + ATP = AMP + diphosphate + NAD(+) + H(+) [RHEA:21188]
